D-myo-inositol (1,4,5)-trisphosphate degradation

Organism: Carica papaya
Source: PapayaCyc enzyme list, placed on PMN pathways by enzyme name (computationally predicted pathway/genome database)

Identifier: PWY-6363
Pathway class: Cyclitol Degradation
Linked pathways: myo-inositol -> 3-phosphoinositide biosynthesis -> D-myo-inositol (1,4,5)-trisphosphate biosynthesis; D-myo-inositol (1,4,5)-trisphosphate -> D-myo-inositol (1,4,5)-trisphosphate biosynthesis
Evidence in the reference record: computational

Summary (from the reference record of this pathway):
Summary from MetaCyc: D-myo-inositol (1,4,5)-trisphosphate is a secondary messenger molecule used in signal transduction and lipid signaling in eukaryotic cells. It mediates the biological response of a large number of hormones and neurotransmitters in target cells by regulating calcium release from intracellular stores. D-myo-inositol (1,4,5)-trisphosphate is synthesized by hydrolysis of phosphatidylinositol 4,5-bisphosphate (PIP2), a phospholipid that is located in the plasma membrane, by the action of phospholipase C, as described in D-myo-inositol (1,4,5)-trisphosphate biosynthesis. Once formed, the levels of D-myo-inositol (1,4,5)-trisphosphate are tightly regulated by two mechanisms. In the first mechanism, which is described in this pathway, the compound is dephosphorylated in three successive steps, via D-myo-inositol (1,4)-bisphosphate and 1D-myo-inositol 4-monophosphate [PMID 6285891, 6095097], providing myo-inositol that can be recycled to the plasma membrane as posphatidylinositol. In the second mechanism, D-myo-inositol (1,4,5)-trisphosphate is phosphorylated further to generate additional phosphoinositol compounds, many of which play key roles in various cellular processes (see D-myo-inositol (1,3,4)-trisphosphate biosynthesis).

Reactions in order:
1. H2O + D-myo-inositol (1,4,5)-trisphosphate => D-myo-inositol (1,4)-bisphosphate + phosphate (EC 3.1.3.56; 3.1.3.56-RXN)
   enzyme: Ins(1,4,5)P3 5-phosphatase, encoded by EVM.TU.SUPERCONTIG_250.1, EVM.TU.SUPERCONTIG_3383.1, EVM.TU.SUPERCONTIG_6.430
2. D-myo-inositol (1,4)-bisphosphate + H2O => phosphate + 1D-myo-inositol 4-monophosphate (EC 3.1.3.57; 3.1.3.57-RXN)
   enzyme: inositol 1,4-bisphosphate 1-phosphatase, encoded by EVM.TU.SUPERCONTIG_27.134, EVM.TU.SUPERCONTIG_42.165
3. 1D-myo-inositol 4-monophosphate + H2O => myo-inositol + phosphate (EC 3.1.3.25; RXN-10952)
   no enzyme is linked to this step in the database

Genes (5): EVM.TU.SUPERCONTIG_250.1, EVM.TU.SUPERCONTIG_3383.1, EVM.TU.SUPERCONTIG_6.430, EVM.TU.SUPERCONTIG_27.134, EVM.TU.SUPERCONTIG_42.165
